Organism: Roseivirga echinicomitans. Proteins placed by automatic annotation (unreviewed entries).

Sub-pathway: chorismate from D-erythrose 4-phosphate and phosphoenolpyruvate
Step 3 of 7: 3-dehydroquinate dehydratase (EC 4.2.1.10). Genes: aroQ (AWN68_04310, A0A150XJE5)
  3-dehydroquinate = 3-dehydroshikimate + H2O [RHEA:21096]
Step 5 of 7: shikimate kinase (EC 2.7.1.71). Genes: aroK (AWN68_03945, A0A150XJA9)
  shikimate + ATP = 3-phosphoshikimate + ADP + H(+) [RHEA:13121]
Step 6 of 7: 3-phosphoshikimate 1-carboxyvinyltransferase (EC 2.5.1.19). Genes: AWN68_05465 (A0A150XCR0)
  3-phosphoshikimate + phosphoenolpyruvate = 5-O-(1-carboxyvinyl)-3-phosphoshikimate + phosphate [RHEA:21256]
Step 7 of 7: chorismate synthase (EC 4.2.3.5). Genes: aroC (AWN68_14130, A0A150XUM9)
  5-O-(1-carboxyvinyl)-3-phosphoshikimate = chorismate + phosphate [RHEA:21020]

Pathway: chorismate biosynthesis (metabolic intermediate biosynthesis) in Roseivirga echinicomitans.
